Citric Acid Cycle in Pseudonocardia asaccharolytica DSM 44247 NBRC 16224
Subsystem of EMBL GEMs Pseudonocardia asaccharolytica DSM 44247 NBRC 16224, a genome-scale metabolic model of Pseudonocardia asaccharolytica DSM 44247 NBRC 16224. It holds 9 reactions and 20 genes.
The model file names no subsystems; reactions are grouped by the subsystem or pathway that their identifiers have in BiGG, VMH, KEGG or MetaCyc, so a group may be only a fragment of its pathway.

1. Oxoglutarate dehydrogenase (dihydrolipoamide S-succinyltransferase) (AKGDb), EC 2.3.1.61
   CoA + S Succinyldihydrolipoamide => Succinyl-CoA + Dihydrolipoamide  (cytosol)
   Genes: WP_028928523.1

2. Succinyl-CoA synthetase (ADP-forming) (SUCOAS), EC 6.2.1.5
   ATP + CoA + Succinate <=> ADP + Phosphate + Succinyl-CoA  (cytosol)
   Genes: (WP_028929240.1 and WP_028929241.1) or (WP_028930732.1 and WP_028930733.1)

3. FRD, EC 1.3.5.1
   FADH2 + Fumarate => FAD + Succinate  (cytosol)
   Genes: WP_028930447.1 and WP_028930449.1 and WP_028930450.1 and WP_084796147.1

4. Fumarase (FUM), EC 4.2.1.2
   Fumarate + H2O <=> L-Malate  (cytosol)
   Genes: WP_028928992.1 or WP_028929864.1

5. Malate dehydrogenase (MDH), EC 1.1.1.37
   L-Malate + NAD+ <=> H+ + NADH + Oxaloacetate  (cytosol)
   Genes: WP_028929471.1 or WP_037057906.1 or WP_084795798.1

6. Citrate synthase (CS), EC 2.3.3.3
   Acetyl-CoA + H2O + Oxaloacetate => Citrate + CoA + H+  (cytosol)
   Genes: WP_028928616.1 or WP_028930844.1 or WP_037057501.1

7. Aconitase (ACONT), EC 4.2.1.3
   Citrate <=> Isocitrate  (cytosol)
   Genes: WP_028929972.1

8. Isocitrate dehydrogenase (NADP) (ICDHyr), EC 1.1.1.42
   Isocitrate + NADP+ <=> 2-Oxoglutarate + CO2 + NADPH  (cytosol)
   Genes: WP_028929254.1

9. 2 oxoglutarate decarboxylase (OXGDC), EC 4.1.1.71
   2-Oxoglutarate + H+ => CO2 + Succinic semialdehyde  (cytosol)
   Genes: WP_028930295.1

Genes: WP_028929972.1, WP_028928523.1, WP_028928616.1, WP_028930844.1, WP_037057501.1, WP_028930447.1, WP_028930449.1, WP_028930450.1, WP_084796147.1, WP_028928992.1, WP_028929864.1, WP_028929254.1, WP_028929471.1, WP_037057906.1, WP_084795798.1, WP_028930295.1, WP_028929240.1, WP_028929241.1, WP_028930732.1, WP_028930733.1